Organism: Sordaria macrospora k-hell. Proteins placed by automatic annotation (unreviewed entries).

Other members. Genes: SMAC_06137 (F7W656), SMAC_07104 (F7W7J6), SMAC_07257 (F7W846)

Pathway: protein sumoylation (protein modification) in Sordaria macrospora k-hell.
